L-tryptophan biosynthesis in Martinezella hainanensis

Class: Amino-acid biosynthesis. Proteins placed by automatic annotation (unreviewed entries).

Sub-pathway: L-tryptophan from chorismate
Step 1 of 5: anthranilate synthase (EC 4.1.3.27). Genes: GA0061100_101622 (A0A1C3U3Y5)
  chorismate + L-glutamine = anthranilate + pyruvate + L-glutamate + H(+) [RHEA:21732]
Step 2 of 5: anthranilate phosphoribosyltransferase (EC 2.4.2.18). Genes: trpD (GA0061100_11969, A0A1C3WHA3)
  N-(5-phospho-beta-D-ribosyl)anthranilate + diphosphate = 5-phospho-alpha-D-ribose 1-diphosphate + anthranilate [RHEA:11768]
Step 3 of 5: phosphoribosylanthranilate isomerase (EC 5.3.1.24). Genes: trpF (GA0061100_10439, A0A1C3V0P6)
  N-(5-phospho-beta-D-ribosyl)anthranilate = 1-(2-carboxyphenylamino)-1-deoxy-D-ribulose 5-phosphate [RHEA:21540]
Step 4 of 5: indole-3-glycerol-phosphate synthase (EC 4.1.1.48). Genes: trpC (GA0061100_11968, A0A1C3WHS1)
  1-(2-carboxyphenylamino)-1-deoxy-D-ribulose 5-phosphate + H(+) = (1S,2R)-1-C-(indol-3-yl)glycerol 3-phosphate + CO2 + H2O [RHEA:23476]
Step 5 of 5: tryptophan synthase (EC 4.2.1.20). Genes: trpA (GA0061100_10437, A0A1C3V0M4), trpB (GA0061100_10438, A0A1C3V147)
  (1S,2R)-1-C-(indol-3-yl)glycerol 3-phosphate + L-serine = D-glyceraldehyde 3-phosphate + L-tryptophan + H2O [RHEA:10532]
